Thiamine diphosphate biosynthesis in Trinickia symbiotica

Class: Cofactor biosynthesis. Proteins placed by automatic annotation (unreviewed entries).

Sub-pathway: thiamine phosphate from 4-amino-2-methyl-5-diphosphomethylpyrimidine and 4-methyl-5-(2-phosphoethyl)-thiazole
Step 1 of 1: thiamine phosphate synthase (EC 2.5.1.3). Genes: thiE (C0Z20_21895, A0A2N7WYX1)
  2-(2-carboxy-4-methylthiazol-5-yl)ethyl phosphate + 4-amino-2-methyl-5-(diphosphooxymethyl)pyrimidine + 2 H(+) = thiamine phosphate + CO2 + diphosphate [RHEA:47848]
  4-methyl-5-(2-phosphooxyethyl)-thiazole + 4-amino-2-methyl-5-(diphosphooxymethyl)pyrimidine + H(+) = thiamine phosphate + diphosphate [RHEA:22328]
  2-[(2R,5Z)-2-carboxy-4-methylthiazol-5(2H)-ylidene]ethyl phosphate + 4-amino-2-methyl-5-(diphosphooxymethyl)pyrimidine + 2 H(+) = thiamine phosphate + CO2 + diphosphate [RHEA:47844]

Sub-pathway: thiamine diphosphate from thiamine phosphate
Step 1 of 1: thiamine-phosphate kinase (EC 2.7.4.16). Genes: thiL (C0Z20_23010, A0A2N7WYH3)
  thiamine phosphate + ATP = thiamine diphosphate + ADP [RHEA:15913]

Not placed at a step:
Member: phosphomethylpyrimidine synthase (EC 4.1.99.17). Genes: thiC (C0Z20_03200, A0A2N7X8B2)
  5-amino-1-(5-phospho-beta-D-ribosyl)imidazole + S-adenosyl-L-methionine = 4-amino-2-methyl-5-(phosphooxymethyl)pyrimidine + CO + 5'-deoxyadenosine + formate + L-methionine + 3 H(+) [RHEA:24840]
Member: thiazole synthase (EC 2.8.1.10). Genes: thiG (C0Z20_21890, A0A2N7WZN6)
  [ThiS sulfur-carrier protein]-C-terminal-Gly-aminoethanethioate + 2-iminoacetate + 1-deoxy-D-xylulose 5-phosphate = [ThiS sulfur-carrier protein]-C-terminal Gly-Gly + 2-[(2R,5Z)-2-carboxy-4-methylthiazol-5(2H)-ylidene]ethyl phosphate + 2 H2O + H(+) [RHEA:26297]
Other members. Genes: thiD (C0Z20_19015, A0A2N7X0Q4), C0Z20_09065 (A0A2N7X5Y6)
